KBase model GCF_000022045.1: Transport, Inner Membrane
Organism: Cyanothece sp. PCC 7425
16 reactions and 28 genes.
The model file names no subsystems; reactions are grouped by the subsystem or pathway that their identifiers have in BiGG, VMH, KEGG or MetaCyc, so a group may be only a fragment of its pathway.

1. Cob(1)alamin transport via ABC system, EC 3.6.3.33
   H2O [cytosol] + ATP [cytosol] + Cbl [extracellular space] → ADP [cytosol] + Phosphate [cytosol] + H+ [cytosol] + Cbl [cytosol]
   Genes: CYAN7425_RS23790

2. Na+/glutamate symport
   L-Glutamate [extracellular space] + Na+ [extracellular space] ⇌ L-Glutamate [cytosol] + Na+ [cytosol]
   Genes: (CYAN7425_RS09555 and CYAN7425_RS15090) or CYAN7425_RS12040

3. nonpolar-amino-acid-transporting ATPase, EC 3.6.3.22
   H2O [cytosol] + ATP [cytosol] + L-Leucine [extracellular space] → ADP [cytosol] + Phosphate [cytosol] + H+ [cytosol] + L-Leucine [cytosol]
   Genes: (CYAN7425_RS14940 and CYAN7425_RS19475) or (CYAN7425_RS05785 and CYAN7425_RS02520 and CYAN7425_RS02535 and CYAN7425_RS02540) or (CYAN7425_RS04130 and CYAN7425_RS23105) or (CYAN7425_RS04125 and CYAN7425_RS14935) or (CYAN7425_RS24005 and CYAN7425_RS19855)

4. spermidine transport via ABC system, EC 3.6.3.31
   H2O [cytosol] + ATP [cytosol] + Spermidine [extracellular space] → ADP [cytosol] + Phosphate [cytosol] + H+ [cytosol] + Spermidine [cytosol]
   Genes: CYAN7425_RS16755 and CYAN7425_RS16750 and CYAN7425_RS18480 and CYAN7425_RS16760 and CYAN7425_RS16745

5. putrescine transport via ABC system, EC 3.6.3.31
   H2O [cytosol] + ATP [cytosol] + Putrescine [extracellular space] → ADP [cytosol] + Phosphate [cytosol] + H+ [cytosol] + Putrescine [cytosol]
   Genes: CYAN7425_RS16755 and CYAN7425_RS16750 and CYAN7425_RS18480 and CYAN7425_RS16760 and CYAN7425_RS16745

6. ATP phosphohydrolase (disaccharide-importing), EC 3.6.3.18
   H2O [cytosol] + ATP [cytosol] + Amylotriose [extracellular space] → ADP [cytosol] + Phosphate [cytosol] + H+ [cytosol] + Amylotriose [cytosol]
   Genes: CYAN7425_RS19025

7. ATP phosphohydrolase (polar-amino-acid-importing), EC 3.6.3.21
   H2O [cytosol] + ATP [cytosol] + L-Aspartate [extracellular space] → ADP [cytosol] + Phosphate [cytosol] + L-Aspartate [cytosol] + H+ [cytosol]
   Genes: CYAN7425_RS21915 and CYAN7425_RS21935

8. Maltose-ABC transport, EC 3.6.3.18, 3.6.3.19, 3.A.1.1.-
   H2O [cytosol] + ATP [cytosol] + Maltose [extracellular space] → ADP [cytosol] + Phosphate [cytosol] + H+ [cytosol] + Maltose [cytosol]
   Genes: CYAN7425_RS19025

9. ATP phosphohydrolase (polar-amino-acid-importing), EC 3.6.3.21
   H2O [cytosol] + ATP [cytosol] + L-Glutamate [extracellular space] → ADP [cytosol] + Phosphate [cytosol] + L-Glutamate [cytosol] + H+ [cytosol]
   Genes: CYAN7425_RS21915 and CYAN7425_RS21935

10. Glycine betaine transport via ABC system, EC 3.A.1.12.-
   H2O [cytosol] + ATP [cytosol] + BET [extracellular space] → ADP [cytosol] + Phosphate [cytosol] + H+ [cytosol] + BET [cytosol]
   Genes: CYAN7425_RS16475 or (CYAN7425_RS15700 and CYAN7425_RS19985)

11. nonpolar-amino-acid-transporting ATPase, EC 3.6.3.22
   H2O [cytosol] + ATP [cytosol] + L-Proline [extracellular space] → ADP [cytosol] + Phosphate [cytosol] + H+ [cytosol] + L-Proline [cytosol]
   Genes: CYAN7425_RS16475 or (CYAN7425_RS15700 and CYAN7425_RS19985)

12. maltohexaose transport via ABC system
   H2O [cytosol] + ATP [cytosol] + Maltohexaose [extracellular space] → ADP [cytosol] + Phosphate [cytosol] + H+ [cytosol] + Maltohexaose [cytosol]
   Genes: CYAN7425_RS19025

13. nonpolar-amino-acid-transporting ATPase, EC 3.6.3.22
   H2O [cytosol] + ATP [cytosol] + L-Isoleucine [extracellular space] → ADP [cytosol] + Phosphate [cytosol] + H+ [cytosol] + L-Isoleucine [cytosol]
   Genes: (CYAN7425_RS14940 and CYAN7425_RS19475) or (CYAN7425_RS05785 and CYAN7425_RS02520 and CYAN7425_RS02535 and CYAN7425_RS02540) or (CYAN7425_RS04130 and CYAN7425_RS23105) or (CYAN7425_RS04125 and CYAN7425_RS14935) or (CYAN7425_RS24005 and CYAN7425_RS19855)

14. ATP phosphohydrolase (polar-amino-acid-importing), EC 3.6.3.21, 7.4.2.1
   H2O [cytosol] + ATP [cytosol] + L-Glutamine [extracellular space] → ADP [cytosol] + Phosphate [cytosol] + L-Glutamine [cytosol] + H+ [cytosol]
   Genes: CYAN7425_RS12505

15. nonpolar-amino-acid-transporting ATPase, EC 3.6.3.22
   H2O [cytosol] + ATP [cytosol] + L-Valine [extracellular space] → ADP [cytosol] + Phosphate [cytosol] + H+ [cytosol] + L-Valine [cytosol]
   Genes: (CYAN7425_RS14940 and CYAN7425_RS19475) or (CYAN7425_RS05785 and CYAN7425_RS02520 and CYAN7425_RS02540 and CYAN7425_RS02535) or (CYAN7425_RS04130 and CYAN7425_RS23105) or (CYAN7425_RS04125 and CYAN7425_RS14935) or (CYAN7425_RS24005 and CYAN7425_RS19855)

16. D-glucose transport via PEP:Pyr PTS
   D-Glucose [extracellular space] + Phosphoenolpyruvate [cytosol] → Pyruvate [cytosol] + D-glucose-6-phosphate [cytosol]

Genes: CYAN7425_RS23790, CYAN7425_RS09555, CYAN7425_RS15090, CYAN7425_RS12040, CYAN7425_RS14940, CYAN7425_RS19475, CYAN7425_RS05785, CYAN7425_RS02520, CYAN7425_RS02535, CYAN7425_RS02540, CYAN7425_RS04130, CYAN7425_RS23105, CYAN7425_RS04125, CYAN7425_RS14935, CYAN7425_RS24005, CYAN7425_RS19855, CYAN7425_RS16755, CYAN7425_RS16750, CYAN7425_RS18480, CYAN7425_RS16760, CYAN7425_RS16745, CYAN7425_RS19025, CYAN7425_RS21915, CYAN7425_RS21935, CYAN7425_RS16475, CYAN7425_RS15700, CYAN7425_RS19985, CYAN7425_RS12505